INHBA
Organism: Bos taurus
Protein name: Inhibin beta A chain

Receptors in cell-cell communication lists:
- ACVR1 (Activin receptor type-1): listed by ConnectomeDB2025; inferred from the human pair; PMID 32515349
- ACVR1B: listed by ConnectomeDB2025; inferred from the human pair; PMID 15196700, 32515349
- ACVR1C: listed by ConnectomeDB2025; inferred from the human pair; PMID 15196700
- ACVR2A (Activin receptor type-2A): listed by ConnectomeDB2025; inferred from the human pair; PMID 15196700, 35643319, 9032295
- ACVR2B (Activin receptor type-2B): listed by ConnectomeDB2025; inferred from the human pair; PMID 9202237
- BMPR2: listed by ConnectomeDB2025; inferred from the human pair; PMID 12493742, 35643319
- ENG: listed by ConnectomeDB2025; inferred from the human pair; PMID 9872992
- TGFBR3: listed by ConnectomeDB2025; inferred from the human pair; PMID 10746731